EMBL GEMs Fibrobacter succinogenes subsp succinogenes S85: Glutamate metabolism
Organism: Fibrobacter succinogenes subsp succinogenes S85
7 reactions and 5 genes.
The model file names no subsystems; reactions are grouped by the subsystem or pathway that their identifiers have in BiGG, VMH, KEGG or MetaCyc, so a group may be only a fragment of its pathway.

1. Glutaminase, EC 6.3.5.5
   L-Glutamine + H2O => L-Glutamate + Ammonium  (periplasm)
   Genes: WP_014545367.1

2. Glutamine synthetase, EC 6.3.1.2
   ATP + L-Glutamate + Ammonium => ADP + L-Glutamine + H+ + Phosphate  (cytosol)
   Genes: WP_014546480.1

3. Glutaminase, EC 6.3.5.5
   L-Glutamine + H2O => L-Glutamate + Ammonium  (cytosol)
   Genes: WP_014545367.1

4. Glutamate dehydrogenase  NAD, EC 1.4.1.4
   L-Glutamate + H2O + NAD+ => 2-Oxoglutarate + H+ + NADH + Ammonium  (cytosol)
   Genes: WP_014544927.1

5. Glutamate dehydrogenase (NADP), EC 1.4.1.4
   L-Glutamate + H2O + NADP+ <=> 2-Oxoglutarate + H+ + NADPH + Ammonium  (cytosol)
   Genes: WP_014544927.1

6. Glutamate synthase  NADH2, EC 1.4.1.14
   2-Oxoglutarate + L-Glutamine + H+ + NADH => 2 L-Glutamate + NAD+  (cytosol)
   Genes: WP_014546483.1

7. Glutamate synthase (NADPH), EC 1.4.1.13
   2-Oxoglutarate + L-Glutamine + H+ + NADPH => 2 L-Glutamate + NADP+  (cytosol)
   Genes: WP_014546482.1 and WP_014546483.1

Genes: WP_014546480.1, WP_014544927.1, WP_014545367.1, WP_014546483.1, WP_014546482.1